Organism: Plasmodium falciparum

Inferred computationally, by protein orthology, from the curated human pathway; names of forms and residue numbers follow that pathway's proteins.

Steps:

Step 1. CTL1-5 can mediate the uptake of choline
Equation: Cho [extracellular region] -> Cho [cytosol]
Catalyst: CTL1-5 [plasma membrane], choline transmembrane transporter activity
Where:
  Cho = choline
  CTL1-5 = any of SLC44A1 (PF3D7_1431900), SLC44A2 (PF3D7_1431900), SLC44A3 (PF3D7_1431900), SLC44A4 (PF3D7_1431900), SLC44A5 (PF3D7_1431900)
PMID: 14973250, 11698453, 15715662, 10677542, 11068039
Leads on, in another pathway, to: choline(out) + n H(+)(in) = choline(in) + n H(+)(out); Cho is phosphorylated to PCho by CHK dimer

Participating genes (1): PF3D7_1431900

Name of the pathway: SLC-mediated bile acid transport
Reactome R-PFA-9958517; GO: bile acid and bile salt transport (GO:0015721)

Part of: SLC-mediated transport of organic anions

PMID: 15715662, 11068039